Thiamine metabolism - Castanea sativa (European chestnut)
KEGG pathway csaa00730
Organism: Castanea sativa (European chestnut) (Eukaryotes > Plants > Eudicots > Beech family)
Projected from a reference pathway through KEGG orthologs, so not all of it need apply to this organism.
Only part of this genome's gene assignments is listed here.
Class: Metabolism > Metabolism of cofactors and vitamins

## Thiamine salvage pathway, HMP/HET => TMP (module M00899, complete in this genome)
1. 5-(2-Hydroxyethyl)-4-methylthiazole => 4-Methyl-5-(2-phosphooxyethyl)thiazole. ATP + 5-(2-Hydroxyethyl)-4-methylthiazole <=> ADP + 4-Methyl-5-(2-phosphooxyethyl)thiazole (R04448, EC 2.7.1.50). Catalysed by hydroxyethylthiazole kinase: 142623423.
2. New starting compound: 4-Amino-5-hydroxymethyl-2-methylpyrimidine => 4-Amino-2-methyl-5-(phosphooxymethyl)pyrimidine. ATP + 4-Amino-5-hydroxymethyl-2-methylpyrimidine <=> ADP + 4-Amino-2-methyl-5-(phosphooxymethyl)pyrimidine (R03471, EC 2.7.1.49). Catalysed by hydroxymethylpyrimidine kinase / phosphomethylpyrimidine kinase / thiamine-phosphate diphosphorylase: 142624092.
3. 4-Amino-2-methyl-5-(phosphooxymethyl)pyrimidine => 4-Amino-5-hydroxymethyl-2-methylpyrimidine diphosphate. ATP + 4-Amino-2-methyl-5-(phosphooxymethyl)pyrimidine <=> ADP + 4-Amino-5-hydroxymethyl-2-methylpyrimidine diphosphate (R04509, EC 2.7.4.7). Catalysed by hydroxymethylpyrimidine kinase / phosphomethylpyrimidine kinase / thiamine-phosphate diphosphorylase: 142624092.
4. 4-Amino-5-hydroxymethyl-2-methylpyrimidine diphosphate + 4-Methyl-5-(2-phosphooxyethyl)thiazole => Thiamin monophosphate. 4-Amino-5-hydroxymethyl-2-methylpyrimidine diphosphate + 4-Methyl-5-(2-phosphooxyethyl)thiazole <=> Diphosphate + Thiamin monophosphate (R03223, EC 2.5.1.3). Catalysed by hydroxymethylpyrimidine kinase / phosphomethylpyrimidine kinase / thiamine-phosphate diphosphorylase: 142624092.

## Thiamine biosynthesis, plants, AIR (+ NAD+) => TMP/thiamine/TPP (module M00897, partly present)
1. Glycine + NAD+ => ADP-5-ethyl-4-methylthiazole-2-carboxylate. Reaction R10685.
2. ADP-5-ethyl-4-methylthiazole-2-carboxylate => 2-(2-Carboxy-4-methylthiazol-5-yl)ethyl phosphate. Reaction R10711.
3. New starting compound: Aminoimidazole ribotide => 4-Amino-2-methyl-5-(phosphooxymethyl)pyrimidine. Aminoimidazole ribotide + S-Adenosyl-L-methionine <=> 4-Amino-2-methyl-5-(phosphooxymethyl)pyrimidine + 5'-Deoxyadenosine + L-Methionine + Formate + CO (R03472, EC 4.1.99.17). Catalysed by phosphomethylpyrimidine synthase: 142605585.
4. 4-Amino-2-methyl-5-(phosphooxymethyl)pyrimidine => 4-Amino-5-hydroxymethyl-2-methylpyrimidine diphosphate. Reaction R04509 (142624092), as in step 3 of module M00899.
5. 4-Amino-5-hydroxymethyl-2-methylpyrimidine diphosphate + 2-(2-Carboxy-4-methylthiazol-5-yl)ethyl phosphate => Thiamin monophosphate. 4-Amino-5-hydroxymethyl-2-methylpyrimidine diphosphate + 2-(2-Carboxy-4-methylthiazol-5-yl)ethyl phosphate <=> Thiamin monophosphate + Diphosphate + CO2 (R10712, EC 2.5.1.3). Catalysed by hydroxymethylpyrimidine kinase / phosphomethylpyrimidine kinase / thiamine-phosphate diphosphorylase: 142624092.
6. Thiamin monophosphate => Thiamine. Thiamin monophosphate + H2O <=> Thiamine + Orthophosphate (R02135, EC 3.1.3.100). Catalysed by ribosome biogenesis GTPase / thiamine phosphate phosphatase: 142630026.
7. Thiamine => Thiamin diphosphate. ATP + Thiamine <=> AMP + Thiamin diphosphate (R00619, EC 2.7.6.2). Catalysed by thiamine pyrophosphokinase: 142611837.

## Further reactions
  Thiamin diphosphate => Thiamin monophosphate. Thiamin diphosphate + H2O <=> Thiamin monophosphate + Orthophosphate (R00615, EC 3.6.1.15, 3.6.1.-). Catalysed by nucleoside-triphosphatase: 142624414; ribosome biogenesis GTPase / thiamine phosphate phosphatase: 142630026.
  N-Formyl-4-amino-5-aminomethyl-2-methylpyrimidine => 4-Amino-5-aminomethyl-2-methylpyrimidine. N-Formyl-4-amino-5-aminomethyl-2-methylpyrimidine + H2O <=> 4-Amino-5-aminomethyl-2-methylpyrimidine + Formate (R11313, EC 3.5.1.-). Catalysed by formylaminopyrimidine deformylase / aminopyrimidine aminohydrolase: 142623677.
  4-Amino-5-aminomethyl-2-methylpyrimidine => 4-Amino-5-hydroxymethyl-2-methylpyrimidine. 4-Amino-5-aminomethyl-2-methylpyrimidine + H2O <=> 4-Amino-5-hydroxymethyl-2-methylpyrimidine + Ammonia (R09993, EC 3.5.99.-). Catalysed by formylaminopyrimidine deformylase / aminopyrimidine aminohydrolase: 142623677.
  [Enzyme]-cysteine + L-Cysteine => [Enzyme]-S-sulfanylcysteine. [Enzyme]-cysteine + L-Cysteine <=> [Enzyme]-S-sulfanylcysteine + L-Alanine (R07460, EC 2.8.1.7). Catalysed by cysteine desulfurase: 142624729.

## Modules complete in this genome
  Thiamine salvage pathway, HMP/HET => TMP (M00899)
